# Fatty acid degradation - Conchiformibius kuhniae
KEGG pathway ckh00071
Organism: Conchiformibius kuhniae (Prokaryotes > Bacteria > Betaproteobacteria > Conchiformibius)
The steps and any description are KEGG's general ones. This genome's genes are matched to them by orthology.
Class: Metabolism > Lipid metabolism

[Reactions]
* 3-Oxohexanoyl-CoA <=> Butanoyl-CoA + Acetyl-CoA. Acetyl-CoA + Butanoyl-CoA <=> CoA + 3-Oxohexanoyl-CoA (R01177, EC 2.3.1.9). Catalysed by acetyl-CoA C-acetyltransferase: LVJ77_02075.
* Acetoacetyl-CoA <=> Acetyl-CoA. 2 Acetyl-CoA <=> CoA + Acetoacetyl-CoA (R00238, EC 2.3.1.9). Catalysed by acetyl-CoA C-acetyltransferase: LVJ77_02075.
* Hexadecanoic acid <=> Palmitoyl-CoA. ATP + Hexadecanoic acid + CoA <=> AMP + Palmitoyl-CoA + Diphosphate (R01280, EC 6.2.1.3). Catalysed by long-chain-fatty-acid---CoA ligase: LVJ77_02230.
* Primary alcohol <=> Aldehyde. Primary alcohol + NAD+ <=> Aldehyde + NADH + H+ (R00623, EC 1.1.1.1). Catalysed by alcohol dehydrogenase: LVJ77_06880; alcohol dehydrogenase: LVJ77_08345.

[Modules complete in this genome]
* beta-Oxidation, acyl-CoA synthesis (M00086)
